Pathway: ABC transporters - Microcoleus vaginatus
KEGG pathway mvag02010
Organism: Microcoleus vaginatus (Prokaryotes > Bacteria > Cyanobacteriota > Microcoleus)
The steps and any description are KEGG's general ones. This genome's genes are matched to them by orthology.
Class: Environmental Information Processing > Membrane transport

## Interactions and regulation (reference wiring, genes placed by orthology)
  Sulfate/Thiosulfate is linked to the complex of cysA + cysW + cysT (relation type not given).
  Orthophosphate is linked to the complex of pstB + pstA + pstC + pstS/D0A34_09210 [pstS] (relation type not given).
  HCO3- is linked to the complex of D0A34_17195 [cmpD] + D0A34_17200 [cmpC] + ntrB + D0A34_17210 [cmpA] (relation type not given).
  Nitrate/Nitrite/Cyanate is linked to the complex of D0A34_17660 [nrtC]/D0A34_24980 [nrtC] + ntrB + D0A34_24995 [nrtA]/D0A34_17655 [nrtA] (relation type not given).
  Orthophosphoric monoester is linked to phnD (relation type not given).
  Lipopolysaccharide is linked to the complex of D0A34_21215 [wzt]/D0A34_03755 [wzt] + D0A34_21220 [wzm]/D0A34_03750 [wzm] (relation type not given).
  Spermidine/Putrescine is linked to the complex of D0A34_03125 [potA]/D0A34_05390 [potA] + D0A34_03115 [potB]/D0A34_05375 [potB] + D0A34_03110 [potC]/D0A34_05380 [potC] + D0A34_03120 [potD]/D0A34_05385 [potD] (relation type not given).
  Fe3+ is linked to the complex of D0A34_06910 [afuC] + D0A34_06905 [afuB] + D0A34_06895 [afuA] (relation type not given).
  Molybdate is linked to the complex of modB + modA (relation type not given).
  L-Amino acid is linked to the complex of D0A34_01055 [aapP] + D0A34_01050 [aapM] + D0A34_01040 [aapQ] + D0A34_01035 [aapJ] (relation type not given).
  L-Arginine/L-Lysine/L-Histidine is linked to the complex of D0A34_07070 [artQ] + D0A34_07075 [artR] (relation type not given).
  Lipopolysaccharide is linked to the complex of lptB + D0A34_22475 [lptG] (relation type not given).
  Maltose/Maltodextrin is linked to D0A34_25280 [msmX]/D0A34_00145 [msmX]/D0A34_11215 [msmX] (relation type not given).
  Betaine/Choline/L-Proline is linked to the complex of D0A34_21155 [opuA] + D0A34_21165 [opuBD] + D0A34_26615 [opuC] (relation type not given).
  Galactose oligosaccharide/Cyclomaltodextrin/Maltodextrin is linked to D0A34_25280 [msmX]/D0A34_00145 [msmX]/D0A34_11215 [msmX] (relation type not given).
  L-Valine/L-Leucine/L-Isoleucine is linked to the complex of D0A34_20800 [livF]/D0A34_10255 [livF] + D0A34_20805 [livG]/D0A34_10265 [livG] + D0A34_00505 [livM]/D0A34_10275 [livM] + D0A34_00495 [livH]/D0A34_10300 [livH] + D0A34_00490 [livK]/D0A34_10305 [livK] (relation type not given).
  Melibiose/Raffinose/Isomaltotriose is linked to D0A34_25280 [msmX]/D0A34_00145 [msmX]/D0A34_11215 [msmX] (relation type not given).
  Mannitol/D-Sorbitol is linked to D0A34_25280 [msmX]/D0A34_00145 [msmX]/D0A34_11215 [msmX] (relation type not given).
  Urea is linked to the complex of urtE + urtD + urtC + D0A34_08685 [urtB] + urtA (relation type not given).
  Sucrose/Maltose/alpha,alpha-Trehalose is linked to D0A34_25280 [msmX]/D0A34_00145 [msmX]/D0A34_11215 [msmX] (relation type not given).
  alpha,alpha-Trehalose/Maltose is linked to the complex of D0A34_11210 [thuG] + D0A34_11205 [thuF] + D0A34_11200 [thuE] (relation type not given).
  Cellobiose is linked to D0A34_25280 [msmX]/D0A34_00145 [msmX]/D0A34_11215 [msmX] (relation type not given).
  Chitobiose is linked to the complex of D0A34_09945 [chiG] + D0A34_05340 [chiF] + D0A34_18770 [chiE] (relation type not given).
  alpha-1,5-L-Arabinobiose/alpha-1,5-L-Arabinotriose/alpha-1,5-L-Arabinotetraose is linked to D0A34_25280 [msmX]/D0A34_00145 [msmX]/D0A34_11215 [msmX] (relation type not given).
  Chitobiose is linked to D0A34_25280 [msmX]/D0A34_00145 [msmX]/D0A34_11215 [msmX] (relation type not given).
  Phospholipid is linked to the complex of D0A34_06635 [mlaF] + D0A34_00995 [mlaE] + D0A34_06645 [mlaD] (relation type not given).
  D-Glucose/D-Mannose is linked to D0A34_25280 [msmX]/D0A34_00145 [msmX]/D0A34_11215 [msmX] (relation type not given).
  Cobalt ion is linked to the complex of cbiQ/D0A34_22325 [cbiQ] + D0A34_22330 [cbiM]/D0A34_23865 [cbiM] + D0A34_22320 [cbiO]/D0A34_23935 [cbiO] + D0A34_23870 [cbiN] (relation type not given).
  Nickel is linked to the complex of cbiQ/D0A34_22325 [cbiQ] + D0A34_22330 [cbiM]/D0A34_23865 [cbiM] + D0A34_22320 [cbiO]/D0A34_23935 [cbiO] (relation type not given).
  Biotin is linked to D0A34_19715 [bioY] (relation type not given).
  Biotin is linked to the complex of D0A34_00935 [ecfT] + D0A34_18520 [ecfA1] + D0A34_19715 [bioY] + D0A34_06185 [ecfA2] (relation type not given).

## Genes
  D0A34_21660: sulfate ABC transporter substrate-binding protein [K23163]
  cysT (D0A34_21665): sulfate ABC transporter permease subunit CysT [K02046]
  cysW (D0A34_21670): sulfate ABC transporter permease subunit CysW [K02047]
  cysA (D0A34_04310): sulfate ABC transporter ATP-binding protein [K02045; EC 7.3.2.3]
  cysA (D0A34_11890): sulfate ABC transporter ATP-binding protein [K02045; EC 7.3.2.3]
  D0A34_24995: bicarbonate-binding protein [K15576]
  D0A34_17655: ABC transporter substrate-binding protein [K15576]
  ntrB (D0A34_24990): nitrate ABC transporter, permease protein [K15577]
  ntrB (D0A34_17650): nitrate ABC transporter, permease protein [K15577]
  D0A34_17660: ATP-binding cassette domain-containing protein [K15578; EC 7.3.2.4]
  D0A34_24980: ATP-binding cassette domain-containing protein [K15578; EC 7.3.2.4]
  D0A34_17210: bicarbonate-binding protein [K11950]
  ntrB (D0A34_17205): nitrate ABC transporter, permease protein [K11951]
  D0A34_17200: ATP-binding cassette domain-containing protein [K11952; EC 7.3.2.-]
  D0A34_17195: ATP-binding cassette domain-containing protein [K11953; EC 7.3.2.-]
  modA (D0A34_22970): molybdate ABC transporter substrate-binding protein [K02020]
  modB (D0A34_22965): molybdate ABC transporter permease subunit [K02017, K02018; EC 7.3.2.5]
  D0A34_06895: iron ABC transporter substrate-binding protein [K02012]
  D0A34_06905: iron ABC transporter permease [K02011]
  D0A34_06910: ABC transporter ATP-binding protein [K02010; EC 7.2.2.7]
  D0A34_03120: spermidine/putrescine ABC transporter substrate-binding protein [K11069]
  D0A34_05385: spermidine/putrescine ABC transporter substrate-binding protein [K11069]
  D0A34_03110: ABC transporter permease [K11070]
  D0A34_05380: ABC transporter permease [K11070]
  D0A34_03115: ABC transporter permease [K11071]
  D0A34_05375: ABC transporter permease [K11071]
  D0A34_03125: ABC transporter ATP-binding protein [K11072; EC 7.6.2.11]
  D0A34_05390: ABC transporter ATP-binding protein [K11072; EC 7.6.2.11]
  D0A34_26615: ABC transporter substrate-binding protein [K05845]
  D0A34_21165: ABC transporter permease [K05846]
  D0A34_21155: ATP-binding cassette domain-containing protein [K05847; EC 7.6.2.9]
  D0A34_25280: ABC transporter ATP-binding protein [K10112; EC 7.5.2.-]
  D0A34_00145: ABC transporter ATP-binding protein [K10112; EC 7.5.2.-]
  D0A34_11215: ABC transporter ATP-binding protein [K10112; EC 7.5.2.-]
  D0A34_11200: ABC transporter substrate-binding protein [K10236]
  D0A34_11205: sugar ABC transporter permease [K10237]
  D0A34_11210: carbohydrate ABC transporter permease [K10238]
  D0A34_18770: sugar ABC transporter substrate-binding protein [K17244]
  D0A34_05340: sugar ABC transporter permease [K17245]
  D0A34_09945: carbohydrate ABC transporter permease [K17246]
  D0A34_06645: MCE family protein [K02067]
  D0A34_00995: MlaE family lipid ABC transporter permease subunit [K02066]
  D0A34_06635: ABC transporter ATP-binding protein [K02065]
  pstS (D0A34_18460): phosphate ABC transporter substrate-binding protein PstS [K02040]
  pstS (D0A34_19720): phosphate ABC transporter substrate-binding protein PstS [K02040]
  D0A34_09210: phosphate ABC transporter substrate-binding protein [K02040]
  pstC (D0A34_18455): phosphate ABC transporter permease subunit PstC [K02037]
  pstC (D0A34_19725): phosphate ABC transporter permease subunit PstC [K02037]
  pstA (D0A34_18450): phosphate ABC transporter permease PstA [K02038]
  pstA (D0A34_19730): phosphate ABC transporter permease PstA [K02038]
  pstB (D0A34_18445): phosphate ABC transporter ATP-binding protein [K02036; EC 7.3.2.1]
  pstB (D0A34_19735): phosphate ABC transporter ATP-binding protein [K02036; EC 7.3.2.1]
  phnD (D0A34_08670): phosphate/phosphite/phosphonate ABC transporter substrate-binding protein [K02044]
  phnD (D0A34_14575): phosphate/phosphite/phosphonate ABC transporter substrate-binding protein [K02044]
  D0A34_01035: amino acid ABC transporter substrate-binding protein [K09969]
  D0A34_01040: ABC transporter permease subunit [K09970]
  D0A34_01050: amino acid ABC transporter permease [K09971]
  D0A34_01055: amino acid ABC transporter ATP-binding protein [K09972; EC 7.4.2.1]
  D0A34_07070: ABC transporter permease subunit [K17077]
  D0A34_07075: amino acid ABC transporter ATP-binding protein [K23060; EC 7.4.2.1]
  D0A34_00490: branched-chain amino acid ABC transporter substrate-binding protein [K01999]
  D0A34_10305: branched-chain amino acid ABC transporter substrate-binding protein [K01999]
  D0A34_00495: branched-chain amino acid ABC transporter permease [K01997]
  D0A34_10300: branched-chain amino acid ABC transporter permease [K01997]
  D0A34_00505: branched-chain amino acid ABC transporter permease [K01998]
  D0A34_10275: branched-chain amino acid ABC transporter permease [K01998]
  D0A34_20805: ABC transporter ATP-binding protein [K01995]
  D0A34_10265: ABC transporter ATP-binding protein [K01995]
  D0A34_20800: ABC transporter ATP-binding protein [K01996]
  D0A34_10255: ABC transporter ATP-binding protein [K01996]
  urtA (D0A34_08680): urea ABC transporter substrate-binding protein [K11959]
  D0A34_08685: branched-chain amino acid ABC transporter permease [K11960]
  urtC (D0A34_08690): urea ABC transporter permease subunit UrtC [K11961]
  urtD (D0A34_08700): urea ABC transporter ATP-binding protein UrtD [K11962]
  urtE (D0A34_08705): urea ABC transporter ATP-binding subunit UrtE [K11963]
  D0A34_23870: energy-coupling factor ABC transporter substrate-binding protein [K02009]
  D0A34_22330: cobalt transporter [K02007]
  D0A34_23865: energy-coupling factor ABC transporter permease [K02007]
  D0A34_22325: energy-coupling factor transporter transmembrane protein EcfT [K02008]
  cbiQ (D0A34_23875): cobalt ECF transporter T component CbiQ [K02008]
  D0A34_22320: ABC transporter ATP-binding protein [K02006]
  D0A34_23935: ABC transporter ATP-binding protein [K02006]
  D0A34_19715: biotin transporter BioY [K03523]
  D0A34_00935: energy-coupling factor transporter transmembrane protein EcfT [K16785]
  D0A34_18520: ABC transporter ATP-binding protein [K16786; EC 7.-.-.-]
  D0A34_06185: ATP-binding cassette domain-containing protein [K16787; EC 7.-.-.-]
  D0A34_21220: ABC transporter permease [K09690]
  D0A34_03750: ABC transporter permease [K09690]
  D0A34_21215: ABC transporter ATP-binding protein [K09691; EC 7.5.2.14]
  D0A34_03755: ATP-binding cassette domain-containing protein [K09691; EC 7.5.2.14]
  D0A34_22475: YjgP/YjgQ family permease [K11720]
  lptB (D0A34_22480): LPS export ABC transporter ATP-binding protein [K06861; EC 7.5.2.5]
  D0A34_02045: ABC transporter ATP-binding protein [K11085; EC 7.5.2.6]
  D0A34_05445: ABC transporter ATP-binding protein [K18889]
  D0A34_06060: ABC transporter ATP-binding protein [K18890]
  D0A34_22250: ATP-binding cassette domain-containing protein [K11004]
  D0A34_23720: ATP-binding cassette domain-containing protein [K11004]
  D0A34_02150: cyclic peptide export ABC transporter [K06160]
  D0A34_04970: ABC transporter ATP-binding protein/permease [K02471]
